Organism: Frigidibacter mobilis cai42, genome GCF_001620265.1 (Alphaproteobacteria); 32 of 67 orthologous groups of one pathway present.

- DusA, tRNA-dihydrouridine synthase (COG0042; EC 1.3.1.91): AKL17_RS09790 (WP_066818358.1, 332 aa), AKL17_RS10520 (WP_066818390.1, 318 aa)
  (1) 5,6-dihydrouridine(20) in tRNA + NADP(+) = uridine(20) in tRNA + NADPH + H(+). (2) 5,6-dihydrouridine(20) in tRNA + NAD(+) = uridine(20) in tRNA + NADH + H(+)
- MiaA, tRNA A37 N6-isopentenylltransferase MiaA (COG0324; EC 2.5.1.75): AKL17_RS09075 (WP_174549688.1, 281 aa)
  adenosine(37) in tRNA + dimethylallyl diphosphate = N(6)-dimethylallyladenosine(37) in tRNA + diphosphate
- MiaB, tRNA A37 methylthiotransferase MiaB (COG0621; EC 2.8.4.3): AKL17_RS04125 (WP_066810022.1, 460 aa), AKL17_RS05555 (WP_066811523.1, 460 aa), AKL17_RS19995 (WP_066816986.1, 419 aa)
  N(6)-dimethylallyladenosine(37) in tRNA + (sulfur carrier)-SH + AH2 + 2 S-adenosyl-L-methionine = 2-methylsulfanyl-N(6)-dimethylallyladenosine(37) in tRNA + (sulfur carrier)-H + 5'-deoxyadenosine + L-methionine + A + S-adenosyl-L-homocysteine + 2 H(+)
- TsaB, tRNA A37 threonylcarbamoyladenosine modification protein TsaB (COG1214): AKL17_RS02765 (WP_066809604.1, 218 aa)
- TsaC, tRNA A37 threonylcarbamoyladenosine synthetase subunit TsaC/SUA5/YrdC (COG0009; EC 2.7.7.87): AKL17_RS00645 (WP_066808596.1, 319 aa)
  L-threonine + hydrogencarbonate + ATP = L-threonylcarbamoyladenylate + diphosphate + H2O
- TsaD, tRNA A37 threonylcarbamoyltransferase TsaD (COG0533; EC 2.3.1.234): AKL17_RS21550 (WP_066817510.1, 381 aa)
  L-threonylcarbamoyladenylate + adenosine(37) in tRNA = N(6)-L-threonylcarbamoyladenosine(37) in tRNA + AMP + H(+)
- TsaE, tRNA A37 threonylcarbamoyladenosine biosynthesis protein TsaE (COG0802): AKL17_RS21125 (WP_084739951.1, 515 aa)
- TrmB, tRNA G46 N7-methylase TrmB (COG0220; EC 2.1.1.33): AKL17_RS04170 (WP_066810034.1, 240 aa)
  guanosine(46) in tRNA + S-adenosyl-L-methionine = N(7)-methylguanosine(46) in tRNA + S-adenosyl-L-homocysteine
- TrmD, tRNA G37 N-methylase TrmD (COG0336; EC 2.1.1.228): AKL17_RS02400 (WP_084739421.1, 277 aa)
  guanosine(37) in tRNA + S-adenosyl-L-methionine = N(1)-methylguanosine(37) in tRNA + S-adenosyl-L-homocysteine + H(+)
- MnmA, tRNA U34 2-thiouridine synthase MnmA/TrmU, contains the PP-loop ATPase domain (COG0482; EC 2.8.1.13): AKL17_RS09185 (WP_066812767.1, 381 aa)
  S-sulfanyl-L-cysteinyl-[protein] + uridine(34) in tRNA + AH2 + ATP = 2-thiouridine(34) in tRNA + L-cysteinyl-[protein] + A + AMP + diphosphate + H(+)
- MnmC, tRNA U34 5-methylaminomethyl-2-thiouridine-forming methyltransferase MnmC (COG4121; EC 2.1.1.61): AKL17_RS01570 (WP_066809032.1, 234 aa)
  5-aminomethyl-2-thiouridine(34) in tRNA + S-adenosyl-L-methionine = 5-methylaminomethyl-2-thiouridine(34) in tRNA + S-adenosyl-L-homocysteine + H(+)
- MnmE, tRNA U34 5-carboxymethylaminomethyl modifying GTPase MnmE/TrmE (COG0486): AKL17_RS21295 (WP_066817370.1, 424 aa), AKL17_RS27460 (WP_066808684.1, 519 aa)
- MnmG, tRNA U34 5-carboxymethylaminomethyl modifying enzyme MnmG/GidA (COG0445): AKL17_RS21300 (WP_236937946.1, 624 aa)
- PcnB, tRNA nucleotidyltransferase/poly(A) polymerase (COG0617; EC 2.7.7.72): AKL17_RS21420 (WP_066817445.1, 380 aa)
  a tRNA precursor + 2 CTP + ATP = a tRNA with a 3' CCA end + 3 diphosphate
- QueG, Epoxyqueuosine reductase QueG (queuosine biosynthesis) (COG1600; EC 1.17.99.6): AKL17_RS20185 (WP_066817054.1, 353 aa)
  epoxyqueuosine(34) in tRNA + AH2 = queuosine(34) in tRNA + A + H2O
- SelU, tRNA 2-selenouridine synthase SelU, contains rhodanese domain (COG2603; EC 2.5.1.-): AKL17_RS17720 (WP_066815753.1, 353 aa)
- SpoU, tRNA G18 (ribose-2'-O)-methylase SpoU (COG0566; EC 2.1.1.34): AKL17_RS13455 (WP_066814193.1, 260 aa)
  guanosine(18) in tRNA + S-adenosyl-L-methionine = 2'-O-methylguanosine(18) in tRNA + S-adenosyl-L-homocysteine + H(+)
- TadA, tRNA(Arg) A34 adenosine deaminase TadA (COG0590; EC 3.5.4.33): AKL17_RS14025 (WP_066818550.1, 157 aa)
  adenosine(34) in tRNA + H2O + H(+) = inosine(34) in tRNA + NH4(+)
- RluF, tRNA(Tyr)-35 pseudouridylate synthase RluF (COG1187): AKL17_RS14650 (WP_066814568.1, 249 aa), AKL17_RS26585 (WP_236937796.1, 640 aa)
- Tgt, Queuine/archaeosine tRNA-ribosyltransferase (COG0343; EC 2.4.2.29): AKL17_RS08310 (WP_066812257.1, 376 aa)
  7-aminomethyl-7-carbaguanine + guanosine(34) in tRNA = 7-aminomethyl-7-carbaguanosine(34) in tRNA + guanine
- TilS, tRNA(Ile)-lysidine synthase TilS/MesJ or tRNA-C32 2-thiocytidine synthase TtcA (COG0037; EC 6.3.4.19;EC 2.8.1.-): AKL17_RS02170 (WP_066809326.1, 293 aa), AKL17_RS16740 (WP_236937841.1, 414 aa)
  cytidine(34) in tRNA(Ile2) + L-lysine + ATP = lysidine(34) in tRNA(Ile2) + AMP + diphosphate + H(+)
- Trm7, tRNA-C32/G34 (ribose-2'-O)-methylase Trm7 (COG0293; EC 2.1.1.205): AKL17_RS11860 (WP_066818444.1, 261 aa)
  cytidine(32)/guanosine(34) in tRNA + 2 S-adenosyl-L-methionine = 2'-O-methylcytidine(32)/2'-O-methylguanosine(34) in tRNA + 2 S-adenosyl-L-homocysteine + 2 H(+)
- TrmA, tRNA/tmRNA/rRNA uracil-C5-methylase, TrmA/RlmC/RlmD family (COG2265; EC 2.1.1.35;EC 2.1.1.189;EC 2.1.1.190): AKL17_RS21435 (WP_066817463.1, 406 aa)
  uridine(54) in tRNA + S-adenosyl-L-methionine = 5-methyluridine(54) in tRNA + S-adenosyl-L-homocysteine + H(+); uridine(747) in 23S rRNA + S-adenosyl-L-methionine = 5-methyluridine(747) in 23S rRNA + S-adenosyl-L-homocysteine + H(+); uridine(1939) in 23S rRNA + S-adenosyl-L-methionine = 5-methyluridine(1939) in 23S rRNA + S-adenosyl-L-homocysteine + H(+)
- TrmFO, Folate-dependent tRNA-U54 methylase TrmFO/GidA (COG1206; EC 2.1.1.74): AKL17_RS09140 (WP_066812753.1, 446 aa)
  (1) uridine(54) in tRNA + (6R)-5,10-methylene-5,6,7,8-tetrahydrofolate + NADH + H(+) = 5-methyluridine(54) in tRNA + (6S)-5,6,7,8-tetrahydrofolate + NAD(+). (2) uridine(54) in tRNA + (6R)-5,10-methylene-5,6,7,8-tetrahydrofolate + NADPH + H(+) = 5-methyluridine(54) in tRNA + (6S)-5,6,7,8-tetrahydrofolate + NADP(+)
- TrmJ, tRNA-C32,U32 (ribose-2'-O)-methylase TrmJ or a related methyltransferase (COG0565; EC 2.1.1.200): AKL17_RS09835 (WP_066812994.1, 260 aa)
  (1) cytidine(32) in tRNA + S-adenosyl-L-methionine = 2'-O-methylcytidine(32) in tRNA + S-adenosyl-L-homocysteine + H(+). (2) uridine(32) in tRNA + S-adenosyl-L-methionine = 2'-O-methyluridine(32) in tRNA + S-adenosyl-L-homocysteine + H(+)
- CmoM, tRNA-U34 5-carboxymethoxyuridine methylase CmoM (COG2227; EC:2.1.1.-): AKL17_RS01670 (WP_066809073.1, 206 aa), AKL17_RS05740 (WP_066811577.1, 201 aa), AKL17_RS15805 (WP_066815224.1, 218 aa), AKL17_RS21495 (WP_066818845.1, 249 aa)
- TapT, tRNA-U47 aminocarboxypropyltransferase TapT (COG1187; EC:2.5.1.25): AKL17_RS14650 (WP_066814568.1, 249 aa), AKL17_RS26585 (WP_236937796.1, 640 aa)
  a uridine in tRNA + S-adenosyl-L-methionine = a 3-[(3S)-3-amino-3-carboxypropyl]uridine in tRNA + S-methyl-5'-thioadenosine + H(+)
- TrmN6, tRNA1(Val) A37 N6-methylase TrmN6 (COG4123; EC 2.1.1.223): AKL17_RS00725 (WP_066808628.1, 262 aa), AKL17_RS02380 (WP_066809405.1, 584 aa)
  adenosine(37) in tRNA1(Val) + S-adenosyl-L-methionine = N(6)-methyladenosine(37) in tRNA1(Val) + S-adenosyl-L-homocysteine + H(+)
- TrmO, tRNA (Thr-GGU) A37 N6-methylase (COG1720; EC 2.1.1.-): AKL17_RS18730 (WP_066816195.1, 136 aa)
- Trm14, tRNA-G6 N2-methylase Trm14 (COG0116; EC 2.1.1.256): AKL17_RS13155 (WP_066818507.1, 375 aa)
  guanosine(6) in tRNA + S-adenosyl-L-methionine = N(2)-methylguanosine(6) in tRNA + S-adenosyl-L-homocysteine + H(+)
- TruA, tRNA-U38,U39,U40 pseudouridine synthase TruA (COG0101; EC 5.4.99.12): AKL17_RS01420 (WP_066808954.1, 255 aa)
  uridine(38/39/40) in tRNA = pseudouridine(38/39/40) in tRNA
- TruB, tRNA-U55 pseudouridine synthase TruB (COG0130; EC 5.4.99.25): AKL17_RS19765 (WP_066816906.1, 300 aa)
  uridine(55) in tRNA = pseudouridine(55) in tRNA
Not found in this genome: MiaE (COG4445), TcdA (COG1179), Bud32 (COG3642), Pcc1 (COG2892), Trm11 (COG1041), QueA (COG0809), QueC (COG0603), QueD (COG0720), QueE (COG0602), QueFC (COG0780), CCA1 (COG1746), Cgi121 (COG1617), Gcd14 (COG2519), Pus10 (COG1258), SEN2 (COG1676), Tan1 (COG1818), Thg1 (COG4021), TiaS (COG1571), TmcA (COG1444), TmcAL (COG1323), Trl1 (COG5324), Trm4 (COG0144), Trm5 (COG2520), Dcm (COG0270), CmoB (COG0500), TrmK (COG2384), TrmL (COG0219), TrmR (COG4122), TrmY (COG1901), Trm1 (COG1867), Trm10 (COG2419), TruD (COG0585), Tyw1 (COG0731), Tyw3 (COG1590),  (COG2117)

Pathway or system: tRNA modification.
